Polypeptide chain elongation in Cellulomonas algicola

Class: Protein biosynthesis. Proteins placed by automatic annotation (unreviewed entries).

Other members. Genes: efp (CTKZ_33680, A0A401V4K0)
